A KEGG organism pathway
Organism: Corynebacterium ulcerans 809 (Prokaryotes > Bacteria > Actinomycetota > Corynebacterium)
Derived from the reference map by orthology, which does not show that the pathway is active here.

Interactions and regulation (reference wiring, genes placed by orthology)
  Key: -> activation, -| inhibition, => induced expression, =| repressed expression, --- binding, -+- dissociation, ..> indirect effect, -/- lost interaction, ... state change.
  CULC809_01769 [MMAB] -> Cob(II)alamin (binding/association)
  Cobamide coenzyme -> mutA/CULC809_01124 [MUT]
  Cobamide coenzyme --- CULC809_01123 [MMAA]
  CULC809_01123 [MMAA] --- mutA/CULC809_01124 [MUT]

Genes
  CULC809_01769: hypothetical protein [K00798; EC 2.5.1.17]
  CULC809_01123: hypothetical protein [K07588; EC 3.6.5.-]
  CULC809_01124: hypothetical protein [K01847; EC 5.4.99.2]
  mutA (CULC809_01125): methylmalonyl-CoA mutase small subunit [K01847; EC 5.4.99.2]
  metH (CULC809_01107): 5-methyltetrahydrofolate--homocysteinemethyltransferase [K00548; EC 2.1.1.13]

This pathway is Cobalamin transport and metabolism - Corynebacterium ulcerans 809.
KEGG pathway cuc04980
Class: Organismal Systems > Digestive system
